A KEGG organism pathway
Organism: Gloeocapsopsis dulcis (Prokaryotes > Bacteria > Cyanobacteriota > Gloeocapsopsis)
Derived from the reference map by orthology, which does not show that the pathway is active here.

[Reactions]
Urea => CO2. Urea + H2O <=> CO2 + 2 Ammonia (R00131, EC 3.5.1.5). Catalysed by urease subunit alpha: ureC (P0S91_04990); urease subunit beta: P0S91_25160; urease subunit gamma: ureA (P0S91_25155).
Urea => HCO3-. Urea + 2 H2O <=> HCO3- + 2 Ammonia (R13420, EC 3.5.1.5). Catalysed by urease subunit alpha: ureC; urease subunit beta: P0S91_25160; urease subunit gamma: ureA.
Biuret => Urea-1-carboxylate. Biuret + H2O <=> Urea-1-carboxylate + Ammonia (R05563, EC 3.5.1.84). Catalysed by biuret amidohydrolase: P0S91_09520.

[Compounds on the reference map, across all species]
CO2; Urea; Urea-1-carboxylate; Cyanamide; Atrazine; Hydroxyatrazine; N-Isopropylammelide; Cyanuric acid; Biuret; Deisopropylatrazine; Deisopropylhydroxyatrazine; N-Ethylammelide; Deethylatrazine; Deisopropyldeethylatrazine; Ammeline; Ammelide; 2-Chloro-4-hydroxy-6-amino-1,3,5-triazine; Melamine; Cyromazine; N-Cyclopropylammeline; N-Cyclopropylammelide; 1-Carboxybiuret; Urea-1,3-dicarboxylate

Name of this pathway: Atrazine degradation - Gloeocapsopsis dulcis
KEGG pathway gdu00791
Class: Metabolism > Xenobiotics biodegradation and metabolism
